D-glycero-D-manno-heptose 7-phosphate biosynthesis in Mycobacterium scrofulaceum

Class: Carbohydrate biosynthesis. Proteins placed by automatic annotation (unreviewed entries).

Sub-pathway: D-glycero-alpha-D-manno-heptose 7-phosphate and D-glycero-beta-D-manno-heptose 7-phosphate from sedoheptulose 7-phosphate
Step 1 of 1: D-sedoheptulose-7-phosphate isomerase (EC 5.3.1.28). Genes: gmhA (BST44_09265, A0A1X0KHL4)
  2 D-sedoheptulose 7-phosphate = D-glycero-alpha-D-manno-heptose 7-phosphate + D-glycero-beta-D-manno-heptose 7-phosphate [RHEA:27489]
